A KEGG organism pathway
Organism: Polynucleobacter antarcticus (Prokaryotes > Bacteria > Betaproteobacteria > Polynucleobacter)
The steps and any description are KEGG's general ones. This genome's genes are matched to them by orthology.
Only part of this genome's gene assignments is listed here.

## Reactions
  5-Carboxy-2-pentenoyl-CoA => (3S)-3-Hydroxyadipyl-CoA. 5-Carboxy-2-pentenoyl-CoA + H2O <=> (3S)-3-Hydroxyadipyl-CoA (R06942, EC 4.2.1.17). Catalysed by enoyl-CoA hydratase: DCO16_00790.
  (3S)-3-Hydroxyadipyl-CoA => 3-Oxoadipyl-CoA. (3S)-3-Hydroxyadipyl-CoA + NAD+ <=> 3-Oxoadipyl-CoA + NADH + H+ (R06941, EC 1.1.1.157). Catalysed by 3-hydroxybutyryl-CoA dehydrogenase: DCO16_05085, DCO16_08660.
  Phenylpyruvate <=> L-Phenylalanine. L-Phenylalanine + 2-Oxoglutarate <=> Phenylpyruvate + L-Glutamate (R00694, EC 2.6.1.9). Catalysed by histidinol-phosphate aminotransferase: DCO16_08525.

This pathway is Phenylalanine metabolism - Polynucleobacter antarcticus.
KEGG pathway pani00360
Class: Metabolism > Amino acid metabolism
